Riboflavin/FAD biosynthesis in Gynuella sunshinyii YC6258

Genome GCF_000940805.1 (Gammaproteobacteria); 7 of 12 orthologous groups present.

- ribA, GTP cyclohydrolase II (COG0807; EC 3.5.4.25): YC6258_RS09920 (WP_044616852.1, 371 aa), YC6258_RS19075 (WP_044618334.1, 203 aa)
- RibD1, Diaminohydroxyphosphoribosylaminopyrimidine deaminase (COG0117; EC 3.5.4.26): YC6258_RS09910 (WP_245627073.1, 362 aa)
- RibD2, 5-amino-6-(5-phosphoribosylamino)uracil reductase (COG1985; EC 1.1.1.193): YC6258_RS09910 (WP_245627073.1, 362 aa)
- RibB, 3,4-dihydroxy-2-butanone 4-phosphate synthase (COG0108; EC 4.1.99.12): YC6258_RS09920 (WP_044616852.1, 371 aa)
- RibE, 6,7-dimethyl-8-ribityllumazine synthase (COG0054; EC 2.5.1.78): YC6258_RS09925 (WP_044616853.1, 157 aa)
- RibC, Riboflavin synthase (COG0307; EC 2.5.1.9): YC6258_RS09915 (WP_044616851.1, 222 aa)
- RibF1, FAD synthase (COG0196; EC 2.7.7.2): YC6258_RS24280 (WP_044619174.1, 312 aa)
Not found in this genome: gch3 (COG2429), ArfB (COG1402), RibCA (COG1731), RifK (COG1339), RibL (COG0615)
